NIPAL1: predicted functional interactions
Reactome functional interaction network. Organism: Homo sapiens.

NIPAL1 has a predicted functional interaction (classifier score) with MRS2 (0.94), NIPA2 (0.94), SLC10A7 (0.91).